L-homocysteine biosynthesis in Microbacterium immunditiarum

Class: Amino-acid biosynthesis. Proteins placed by automatic annotation (unreviewed entries).

Sub-pathway: L-homocysteine from S-adenosyl-L-homocysteine
Step 1 of 1: adenosylhomocysteinase (EC 3.13.2.1). Genes: ahcY (BJ991_003026, A0A7Y9GQW8)
  S-adenosyl-L-homocysteine + H2O = L-homocysteine + adenosine [RHEA:21708]
